Fatty Acid Metabolism in Amycolatopsis taiwanensis DSM 45107
Subsystem of EMBL GEMs Amycolatopsis taiwanensis DSM 45107, a genome-scale metabolic model of Amycolatopsis taiwanensis DSM 45107. It holds 9 reactions and 7 genes.
The model file names no subsystems; reactions are grouped by the subsystem or pathway that their identifiers have in BiGG, VMH, KEGG or MetaCyc, so a group may be only a fragment of its pathway.

1. Stearoyl CoA desaturase  n C180CoA   n C181CoA (DESAT18), EC 1.14.19.1
   H+ + NADPH + O2 + Stearoyl-CoA (n-C18:0CoA) → 2 H2O + NADP+ + Octadecenoyl-CoA (n-C18:1CoA)  (cytosol)
   Genes: WP_027941229.1

2. FAO10
   ATP + 9 CoA + 7 FAD + 8 H2O + 8 NAD+ + Octadecenoate (n-C18:1) → 9 Acetyl-CoA + AMP + 7 FADH2 + 8 H+ + 8 NADH + Diphosphate  (cytosol)
   Genes: WP_027942574.1 and WP_027942575.1 and WP_027947362.1 and WP_084143102.1

3. FAO11
   ATP + 8 CoA + 6 FAD + 7 H2O + Hexadecenoate (n-C16:1) + 7 NAD+ → 8 Acetyl-CoA + AMP + 6 FADH2 + 7 H+ + 7 NADH + Diphosphate  (cytosol)
   Genes: WP_027942574.1 and WP_027942575.1 and WP_027947362.1 and WP_084143102.1

4. Fatty acid oxidation (n-C16:0) (FAO2)
   ATP + 8 CoA + 7 FAD + 7 H2O + Hexadecanoate (n-C16:0) + 7 NAD+ → 8 Acetyl-CoA + AMP + 7 FADH2 + 7 H+ + 7 NADH + Diphosphate  (cytosol)
   Genes: WP_027942574.1 and WP_027942575.1 and WP_027947362.1 and WP_084143102.1

5. Fatty acid oxidation (octadecanoate) (FAO3)
   ATP + 9 CoA + 8 FAD + 8 H2O + 8 NAD+ + Octadecanoate (n-C18:0) → 9 Acetyl-CoA + AMP + 8 FADH2 + 8 H+ + 8 NADH + Diphosphate  (cytosol)
   Genes: WP_027942574.1 and WP_027942575.1 and WP_027947362.1 and WP_084143102.1

6. Fatty acid synthase  n C140 (FAS140), EC 2.3.1.85
   Dodecanoate (n-C12:0) + 3 H+ + Malonyl-CoA + 2 NADPH → CO2 + CoA + H2O + 2 NADP+ + Tetradecanoate (n-C14:0)  (cytosol)
   Genes: WP_052372367.1

7. Fatty acid oxidation (tetradecanoate) (FAO1)
   ATP + 7 CoA + 6 FAD + 6 H2O + 6 NAD+ + Tetradecanoate (n-C14:0) → 7 Acetyl-CoA + AMP + 6 FADH2 + 6 H+ + 6 NADH + Diphosphate  (cytosol)
   Genes: WP_027942574.1 and WP_027942575.1 and WP_027947362.1 and WP_084143102.1

8. FAS200
   3 H+ + Malonyl-CoA + 2 NADPH + Octadecanoate (n-C18:0) → CO2 + CoA + H2O + 2 NADP+ + Arachidic acid  (cytosol)

9. PLCD
   H2O + Phosphatidyl 1D myo inositol → 1,2-Diacyl-sn-glycerol (dihexadecanoyl, n-C16:0) + H+ + 1D-myo-Inositol 1-phosphate  (cytosol)
   Genes: WP_027944206.1